MapMan bin: External stimuli response > light > UV-A/blue light > zeitlupe-mediated photoperception
Species: Arabidopsis thaliana
Database: MapMan bin assignment (MapMan store resource 532)
Identifier: 26.1.2.3
Parent bin: External stimuli response > light > UV-A/blue light
Child terms with annotated genes: External stimuli response > light > UV-A/blue light > zeitlupe-mediated photoperception > substrate adaptor of regulatory SCF ubiquitin ligase (ADO) (3); External stimuli response > light > UV-A/blue light > zeitlupe-mediated photoperception > regulatory protein (GIGANTEA) (1)

External stimuli response > light > UV-A/blue light > zeitlupe-mediated photoperception > substrate adaptor of regulatory SCF ubiquitin ligase (ADO) (3):
- FKF1 (flavin-binding, kelch repeat, f box 1)
- LKP2 (LOV KELCH protein 2)
- ZTL (Galactose oxidase/kelch repeat superfamily protein)

External stimuli response > light > UV-A/blue light > zeitlupe-mediated photoperception > regulatory protein (GIGANTEA) (1):
GI
